DTTP biosynthesis in Priestia filamentosa

Class: Pyrimidine metabolism. Proteins placed by automatic annotation (unreviewed entries).

Member: thymidylate synthase (EC 2.1.1.45). Genes: thyA (BEH_07995, A0A0H4KEJ8), thyA (BEH_06120, A0A1X7F5K7)
  dUMP + (6R)-5,10-methylene-5,6,7,8-tetrahydrofolate = 7,8-dihydrofolate + dTMP [RHEA:12104]
